Organism: Mus musculus (translated from human by orthology)

Regulation collected from pathway and interaction resources:
1. Rfx5 (DNA-binding protein Rfx5) induces transcription of [this gene product] [ARACNe-GTEx, ENCODE-distal, ENCODE-proximal, KEGG, TRRUST, DoRothEA confidence A; PMID 11258423, 7495736]
2. Rfxank (DNA-binding protein RFXANK) induces transcription of [this gene product] [TRRUST; PMID 11258423]
3. Rfxap (Regulatory factor X-associated protein) induces transcription of [this gene product] [TRRUST; PMID 11258423]
4. Transcription factors without a cited paper, each regulates transcription of [this gene product]: Stat1 [KEGG, PAZAR, DoRothEA confidence A]
5. Binding partners, no direction known: H2-DMb1 [DIP, HINT, HPRD, IntAct, Macrophage, SPIKE; PMID 9768757, 16547258, 21131964, 23222639, 23260142, 8139690, 8574855, 11606727, 14966190]; H2-DMb2 [DIP, HINT, HPRD, IntAct, Macrophage, SPIKE; PMID 9768757, 16547258, 21131964, 23222639, 23260142, 8139690, 8574855, 11606727, 14966190]; H2-Ea [HINT, HPRD, InnateDB, Macrophage; PMID 21131964, 23260142, 11070170, 8574855, 9371817, 14966190]; H2-Eb1 [HINT, HPRD, InnateDB, Lit-BM-17, Macrophage; PMID 21131964, 23260142, 11070170, 14966190]; H2-Oa [HINT, HPRD, Macrophage; PMID 23222639, 9311912, 14966190]

Target: H2-DMa
Identifier: Q31621